Organism: Durio zibethinus
Source: MapMan bin assignment (PLAZA 5.0)

Genes assigned to this bin (4):
Duzib205G0600, Duzib205G1743, Duzib084G0951, Duzib147G1456

MapMan bin: RNA biosynthesis > transcriptional regulation > NIN-like  transcription factor superfamily > transcription factor (RKD)
Identifier: 15.5.6.1
Parent bin: RNA biosynthesis > transcriptional regulation > NIN-like  transcription factor superfamily
